# Propanoate metabolism - Pyrococcus sp. ST04
KEGG pathway pys00640
Organism: Pyrococcus sp. ST04 (Prokaryotes > Archaea > Methanobacteriota > Pyrococcus)
The steps and any description are KEGG's general ones. This genome's genes are matched to them by orthology.
Class: Metabolism > Carbohydrate metabolism

[Propanoyl-CoA metabolism, propanoyl-CoA => succinyl-CoA (module M00741, partly present)]
1) Propanoyl-CoA => (S)-Methylmalonyl-CoA. Reaction R01859. No gene is listed for this step.
2) (S)-Methylmalonyl-CoA <=> (R)-Methylmalonyl-CoA. (R)-Methylmalonyl-CoA <=> (S)-Methylmalonyl-CoA (R02765, EC 5.1.99.1). Catalysed by methylmalonyl-CoA/ethylmalonyl-CoA epimerase: Py04_0191.
3) (R)-Methylmalonyl-CoA <=> Succinyl-CoA (R00833, EC 5.4.99.2). Catalysed by methylmalonyl-CoA mutase, N-terminal domain: Py04_1276; methylmalonyl-CoA mutase, C-terminal domain: Py04_0199.

[Further reactions]
  Propanoate <=> Propanoyl-CoA. ATP + Propanoate + CoA <=> ADP + Orthophosphate + Propanoyl-CoA (R00920, EC 6.2.1.13). Catalysed by acetate---CoA ligase (ADP-forming) subunit alpha: Py04_1410, Py04_0710, Py04_1720, Py04_0387; acetate---CoA ligase (ADP-forming) subunit beta: Py04_1719, Py04_1668.
  Propanoyl-CoA => 2-Oxobutanoate. 2 Oxidized ferredoxin + 2-Oxobutanoate + CoA <=> 2 Reduced ferredoxin + Propanoyl-CoA + CO2 + 2 H+ (R01199, EC 1.2.7.1). Catalysed by pyruvate ferredoxin oxidoreductase alpha subunit: Py04_1077; pyruvate ferredoxin oxidoreductase beta subunit: Py04_1076; pyruvate ferredoxin oxidoreductase delta subunit: Py04_1078; 2-oxoisovalerate/pyruvate ferredoxin oxidoreductase gamma subunit: Py04_1082.
  beta-Alanine <=> 3-Oxopropanoate. beta-Alanine + 2-Oxoglutarate <=> 3-Oxopropanoate + L-Glutamate (R00908, EC 2.6.1.19). Catalysed by 4-aminobutyrate aminotransferase: Py04_1327, Py04_1388, Py04_0695.

[Compounds on the reference map, across all species]
Acetyl-CoA; Succinate; Thiamin diphosphate; Malonyl-CoA; Succinyl-CoA; beta-Alanine; Propanoyl-CoA; 2-Oxobutanoate; Glycerone phosphate; Propanoate; (S)-Lactate; 3-Oxopropanoate; (S)-Lactaldehyde; Propanal; Acrylic acid; Methylglyoxal; Propane-1,2-diol; (S)-Methylmalonyl-CoA; Propynoate; Lactoyl-CoA; Propenoyl-CoA; 3-Hydroxypropanoate; (R)-Methylmalonyl-CoA; Methylmalonate; 2-Methylcitrate; beta-Alanyl-CoA; Propanoyl phosphate; (Z)-But-2-ene-1,2,3-tricarboxylate; (2S,3R)-3-Hydroxybutane-1,2,3-tricarboxylate; Hydroxyacetone; 3-Hydroxypropionyl-CoA; Propane-1-ol; Propionyladenylate; 2-Hydroxybutanoic acid; 3-Oxopropionyl-CoA; (S)-Methylmalonate semialdehyde; Enzyme N6-(lipoyl)lysine; Enzyme N6-(dihydrolipoyl)lysine; 2-(alpha-Hydroxypropyl)thiamine diphosphate; Enzyme N6-(S-propyldihydrolipoyl)lysine; 2-Methyl-trans-aconitate

[Related pathways]
  Glycolysis / Gluconeogenesis; Citrate cycle (TCA cycle); Glycine, serine and threonine metabolism; Cysteine and methionine metabolism; Valine, leucine and isoleucine degradation; beta-Alanine metabolism; Pyruvate metabolism; C5-Branched dibasic acid metabolism; Pantothenate and CoA biosynthesis
